Glycine, serine, alanine, and threonine metabolism in Paeniclostridium sordellii R30684
Subsystem of AGORA2 Paeniclostridium sordellii R30684, a genome-scale metabolic model of Paeniclostridium sordellii R30684, version 2.01. It holds 11 reactions and 11 genes.
Reactions are grouped by the subsystem they have in other AGORA2 strains.

reaction | equation | compartment | EC | gene rule | PMID
ASAD: aspartate-semialdehyde dehydrogenase | L-Aspartate 4-semialdehyde + NADP+ + phosphate <=> 4-Phospho-L-aspartate + H+ + NADPH | cytoplasm | 1.2.1.11 | Paeniclostridium_sordellii_R30684__.RAST.CDS.1567 | -
ASPK: aspartate kinase | L-aspartate + ATP <=> 4-Phospho-L-aspartate + ADP | cytoplasm | 2.7.2.4 | Paeniclostridium_sordellii_R30684__.RAST.CDS.1701 | -
PSP_L: Phosphoserine Phosphatase (L-Serine) | H2O + O-Phospho-L-serine => phosphate + L-serine | cytoplasm | 3.1.3.3 | Paeniclostridium_sordellii_R30684__.RAST.CDS.3186 | -
GHMT2r: Glycine Hydroxymethyltransferase, Reversible | L-serine + 5,6,7,8-Tetrahydrofolate <=> Glycine + H2O + 5,10-Methylenetetrahydrofolate | cytoplasm | 2.1.2.1 | Paeniclostridium_sordellii_R30684__.RAST.CDS.3074 | -
GCCa: glycine-cleavage complex | Glycine + H+ + Lipoylprotein => S-Aminomethyldihydrolipoylprotein + CO2 | cytoplasm | 1.4.4.2 | Paeniclostridium_sordellii_R30684__.RAST.CDS.1457 or Paeniclostridium_sordellii_R30684__.RAST.CDS.1458 | -
GCCb: glycine cleavage complex | S-Aminomethyldihydrolipoylprotein + 5,6,7,8-Tetrahydrofolate => Dihydrolipolprotein + 5,10-Methylenetetrahydrofolate + Ammonium | cytoplasm | 2.1.2.10 | Paeniclostridium_sordellii_R30684__.RAST.CDS.3005 and unknown gene | -
GCCc: glycine-cleavage complex | Dihydrolipolprotein + NAD+ => H+ + Lipoylprotein + NADH | cytoplasm | 1.8.1.4 | Paeniclostridium_sordellii_R30684__.RAST.CDS.2999 or (Paeniclostridium_sordellii_R30684__.RAST.CDS.3005 and unknown gene) or (Paeniclostridium_sordellii_R30684__.RAST.CDS.3005 and Paeniclostridium_sordellii_R30684__.RAST.CDS.1458 and Paeniclostridium_sordellii_R30684__.RAST.CDS.1457) | -
GLYAT: glycine C-acetyltransferase | Acetyl-CoA + Glycine <=> L-2-amino-3-oxobutanoic acid + CoA | cytoplasm | 2.3.1.29 | Paeniclostridium_sordellii_R30684__.RAST.CDS.3240 | -
THRD: L-threonine dehydrogenase | NAD+ + L-threonine => L-2-amino-3-oxobutanoic acid + H+ + NADH | cytoplasm | 1.1.1.103 | Paeniclostridium_sordellii_R30684__.RAST.CDS.3241 | -
THRD_L: L-Threonine Deaminase | L-threonine => 2-Oxobutanoate + Ammonium | cytoplasm | 4.3.1.19 | Paeniclostridium_sordellii_R30684__.RAST.CDS.1932 | -
OBDHc: 2-Oxobutanoate Dehydrogenase, Cytosolic | 2-Oxobutanoate + CoA + NAD+ => CO2 + NADH + Propanoyl-CoA | cytoplasm | - | - | -